Pathway: Transcriptional misregulation in cancer - Bos javanicus (banteng)
KEGG pathway bjv05202
Organism: Bos javanicus (banteng) (Eukaryotes > Animals > Mammals > Artiodactyla)
The steps and any description are KEGG's general ones. This genome's genes are matched to them by orthology.
Only part of this genome's gene assignments is listed here.
Class: Human Diseases > Cancer: overview

[Interactions and regulation (reference wiring, genes placed by orthology)]
  Key: -> activation, -| inhibition, => induced expression, =| repressed expression, --- binding, -+- dissociation, ..> indirect effect, -/- lost interaction, ... state change.
  SP1 --- ZBTB17
  SIN3A --- NCOR1
  NFKBIZ --- NFKB1/RELA

[Genes]
  HPGD (133252406): 15-hydroxyprostaglandin dehydrogenase (NAD) [K00069; EC 1.1.1.141]
  FUT8 (133254840): glycoprotein 6-alpha-L-fucosyltransferase [K00717; EC 2.4.1.68]
  PLAT (133240045): tissue plasminogen activator [K01343; EC 3.4.21.68]
  PLAU (133240490): urokinase plasminogen activator [K01348; EC 3.4.21.73]
  133234400: duodenase-1-like [K01353; EC 3.4.21.79]
  133261630: matrix metalloproteinase-3 (stromelysin 1, progelatinase) [K01394; EC 3.4.24.17]
  WNT16 (133246348): wingless-type MMTV integration site family, member 16 [K01558]
  BAX (133230911): apoptosis regulator BAX [K02159]
  NFKB1 (133249306): nuclear factor NF-kappa-B p105 subunit [K02580]
  NGFR (133232258): tumor necrosis factor receptor superfamily member 16 [K02583]
  CD40 (133259829): tumor necrosis factor receptor superfamily member 5 [K03160]
  TRAF1 (133253235): TNF receptor-associated factor 1 [K03172]
  NTRK1 (133239288): neurotrophic tyrosine kinase receptor type 1 [K03176; EC 2.7.10.1]
  ETV6 (133248096): ETS translocation variant 6/7 [K03211]
  POLK (133255566): DNA polymerase kappa [K03511; EC 2.7.7.7]
  PDGFA (133238844): platelet-derived growth factor subunit A [K04359]
  ELK4 (133227489): ETS domain-containing protein Elk-4 [K04376]
  MYC (133260342): Myc proto-oncogene protein [K04377]
  IL1R2 (133256747): interleukin 1 receptor type II [K04387]
  TGFBR2 (133234995): TGF-beta receptor type-2 [K04388; EC 2.7.11.30]
  CD14 (133251362): monocyte differentiation antigen CD14 [K04391]
  GADD45A (133244445): growth arrest and DNA-damage-inducible protein [K04402]
  GADD45B (133250924): growth arrest and DNA-damage-inducible protein [K04402]
  GADD45G (133253074): growth arrest and DNA-damage-inducible protein [K04402]
  TP53 (133231389): tumor protein p53 [K04451]
  DDIT3 (133247656): DNA damage-inducible transcript 3 [K04452]
  MAX (133254835): Max protein [K04453]
  MEF2C (133251657): MADS-box transcription enhancer factor 2C [K04454]
  BCL2L1 (133259562): Bcl-2-like 1 (apoptosis regulator Bcl-X) [K04570]
  NCOR1 (133231432): nuclear receptor co-repressor 1 [K04650]
  SMAD1 (133228552): mothers against decapentaplegic homolog 1 [K04676]
  SP1 (133247300): transcription factor Sp1 [K04684]
  RELA (133241457): transcription factor p65 [K04735]
  IL2RB (133247928): interleukin 2 receptor beta [K05069]
  IGF1R (133234099): insulin-like growth factor 1 receptor [K05087; EC 2.7.10.1]
  CSF1R (133251477): macrophage colony-stimulating factor 1 receptor [K05090; EC 2.7.10.1]
  FLT3 (133258374): fms-related tyrosine kinase 3 [K05092; EC 2.7.10.1]
  FLT1 (133258368): FMS-like tyrosine kinase 1 [K05096; EC 2.7.10.1]
  MET (133246088): proto-oncogene tyrosine-protein kinase Met [K05099; EC 2.7.10.1]
  GRIA3 (133243029): glutamate receptor 3 [K05199]
  IL6 (133245937): interleukin 6 [K05405]
  CD86 (133240051): CD86 antigen [K05413]
  CSF2 (133251986): granulocyte-macrophage colony-stimulating factor [K05427]
  IGF1 (133247811): insulin-like growth factor 1 [K05459]
  PTK2 (133260283): focal adhesion kinase 1 [K05725; EC 2.7.10.2]
  HDAC1 (133231116): histone deacetylase 1/2 [K06067; EC 3.5.1.98]
  HDAC2 (133253821): histone deacetylase 1/2 [K06067; EC 3.5.1.98]
  ITGAM (133238534): integrin alpha M [K06461]
  FCGR1A (133242139): high affinity immunoglobulin gamma Fc receptor I [K06498]
  PROM1 (133249884): prominin 1 [K06532]
  ITGB7 (133247305): integrin beta 7 [K06590]
  CDKN1B (133248083): cyclin-dependent kinase inhibitor 1B [K06624]
  CCNA2 (133249204): cyclin-A [K06627]
  CCNA1 (133258313): cyclin-A [K06627]
  MDM2 (133247565): E3 ubiquitin-protein ligase Mdm2 [K06643; EC 2.3.2.27]
  FOXO1 (133258283): forkhead box protein O1 [K07201]
  RUNX1 (133251658): runt-related transcription factor 1 [K08367]
  RXRA (133257765): retinoid X receptor alpha [K08524]
  RXRG (133237597): retinoid X receptor gamma [K08526]
  BMP2K (133249752): BMP2 inducible kinase [K08854; EC 2.7.11.1]
  CEBPA (133230437): CCAAT/enhancer binding protein (C/EBP), alpha [K09055]
  TCF3 (133251230): transcription factor E2-alpha [K09063]
  TFE3 (133243305): transcription factor E3 [K09105]
  MYCN (133257416): N-myc proto-oncogene protein [K09109]
  KMT2A (133261808): [histone H3]-lysine4 N-trimethyltransferase MLL1 [K09186; EC 2.1.1.354]
  WT1 (133226930): Wilms tumor protein 1 [K09234]
  HMGA2 (133247590): high mobility group AT-hook protein 2 [K09283]
  PAX8 (133257098): paired box protein 8 [K09293]
  TLX1 (133239305): T-cell leukemia homeobox protein 1 [K09340]
  PAX3 (133229664): paired box protein 3/7 [K09381]
  133256463: paired box protein 3/7 [K09381]
  PAX5 (133252769): paired box protein 5 [K09383]
  ETV1 (133245890): ets translocation variant 1 [K09431]
  FLI1 (133241206): friend leukemia integration 1 transcription factor [K09436]
  MITF (133235218): microphthalmia-associated transcription factor [K09455]
  TMPRSS2 (133250652): transmembrane protease serine 2 [K09633; EC 3.4.21.122]
  CXCL8 (133249692): interleukin 8 [K10030]
  CEBPB (133259884): CCAAT/enhancer binding protein (C/EBP), beta [K10048]
  RUNX1T1 (133260730): CBFA2/RNUX1 translocation partner 1 [K10053]
  PML (133234389): E3 SUMO-protein ligase PML [K10054; EC 2.3.2.-]
  JUP (133232430): junction plakoglobin [K10056]
  IGFBP3 (133246277): insulin-like growth factor-binding protein 3 [K10138]
  133227577: G1/S-specific cyclin-D2 [K10151]
  CCND2 (133248290): G1/S-specific cyclin-D2 [K10151]
  ZBTB17 (133227990): zinc finger and BTB domain-containing protein 17 [K10500]
  133229787: histone H3.3C-like [K11253]
  NSD2 (133249938): [histone H3]-lysine36 N-dimethyltransferase NSD2 [K11424; EC 2.1.1.357]
  DOT1L (133250934): [histone H3]-lysine79 N-trimethyltransferase [K11427; EC 2.1.1.360]
  KDM6A (133243446): lysine-specific demethylase 6A [K11447; EC 1.14.11.68]
  133243828: lysine-specific demethylase 6A [K11447; EC 1.14.11.68]
  JMJD1C (133240394): jumonji domain-containing protein 1C [K11449; EC 1.14.11.-]
  SIN3A (133234355): paired amphipathic helix protein Sin3a [K11644]
  FUS (133238530): RNA-binding protein FUS [K13098]
  BAK1 (133236113): Bcl-2 homologous antagonist/killer [K14021]
  NFKBIZ (133253397): NF-kappa-B inhibitor zeta [K14242]
  TAF15 (133231785): transcription initiation factor TFIID subunit 15 [K14651]
  MEN1 (133241407): menin [K14970]
  CCNT1 (133247456): cyclin T [K15188]
  CCNT2 (133260729): cyclin T [K15188]
  ETV5 (133245857): ets translocation variant 5 [K15593]
  MEIS1 (133257222): homeobox protein Meis1 [K15613]
  EYA1 (133260519): eyes absent homolog 1 [K15616; EC 3.1.3.48]
  LDB1 (133239322): LIM domain-binding protein 1 [K15617]
  SS18 (133237553): protein SSXT [K15623]
  SS18L1 (133259446): protein SSXT [K15623]
  133243344: baculoviral IAP repeat-containing protein 2/3 [K16060]
  BIRC3 (133261638): baculoviral IAP repeat-containing protein 2/3 [K16060]
  BIRC2 (133261639): baculoviral IAP repeat-containing protein 2/3 [K16060]
  ID2 (133257473): DNA-binding protein inhibitor ID2 [K17693]
  DUSP6 (133247197): dual specificity protein phosphatase 6 [K21946; EC 3.1.3.16, 3.1.3.48]
  HOXA11 (133246221): homeobox protein Hox-A11 [K21951]
  BCL11B (133234573): B-cell lymphoma/leukemia 11B [K22046]
